Organism: Mycolicibacterium grossiae. Proteins placed by automatic annotation (unreviewed entries).

Sub-pathway: L-homocysteine from O-succinyl-L-homoserine
Step 1 of 1. Genes: metZ (BEL07_24660, A0A1E8PYA2)
  O-succinyl-L-homoserine + hydrogen sulfide = L-homocysteine + succinate [RHEA:27826]

Sub-pathway: L-homoserine from L-aspartate
Step 1 of 3: aspartate kinase (EC 2.7.2.4). Genes: BEL07_12070 (A0A1E8Q4L5)
  L-aspartate + ATP = 4-phospho-L-aspartate + ADP [RHEA:23776]
Step 2 of 3: aspartate-semialdehyde dehydrogenase (EC 1.2.1.11). Genes: asd (BEL07_12075, A0A1E8Q4V4)
  L-aspartate 4-semialdehyde + phosphate + NADP(+) = 4-phospho-L-aspartate + NADPH + H(+) [RHEA:24284]
Step 3 of 3: homoserine dehydrogenase (EC 1.1.1.3). Genes: BEL07_21255 (A0A1E8PZR3)
  L-homoserine + NAD(+) = L-aspartate 4-semialdehyde + NADH + H(+) [RHEA:15757]
  L-homoserine + NADP(+) = L-aspartate 4-semialdehyde + NADPH + H(+) [RHEA:15761]

Sub-pathway: L-methionine from L-homocysteine (MetH route)
Step 1 of 1: methionine synthase (EC 2.1.1.13). Genes: BEL07_02150 (A0A1E8QAJ7)
  (6S)-5-methyl-5,6,7,8-tetrahydrofolate + L-homocysteine = (6S)-5,6,7,8-tetrahydrofolate + L-methionine [RHEA:11172]

Sub-pathway: O-acetyl-L-homoserine from L-homoserine
Step 1 of 1: homoserine O-acetyltransferase (EC 2.3.1.31). Genes: metXA (BEL07_07435, A0A1E8Q8V9)
  L-homoserine + acetyl-CoA = O-acetyl-L-homoserine + CoA [RHEA:13701]

Pathway: L-methionine biosynthesis via de novo pathway (amino-acid biosynthesis) in Mycolicibacterium grossiae.
